Glucosamine 6-phosphate N-acetyltransferase (gna-1, UniProt Q17427)

Organism: Caenorhabditis elegans
EC: 2.3.1.4
Copies in the complex: 2

Reactions catalysed:
Acetyl-CoA + Glucosamine 6-phosphate => N-Acetyl-D-Glucosamine 6-Phosphate + Coenzyme A